One subsystem of EMBL GEMs Carboxydothermus hydrogenoformans Z 2901, a genome-scale metabolic model of Carboxydothermus hydrogenoformans Z 2901: 4 reactions and 1 gene.
The model file names no subsystems; reactions are grouped by the subsystem or pathway that their identifiers have in BiGG, VMH, KEGG or MetaCyc, so a group may be only a fragment of its pathway.

reaction | equation | compartment | EC | gene rule | PMID
Allantoin transport in via proton symport | Allantoin [extracellular space] + H+ [extracellular space] ⇌ Allantoin [cytosol] + H+ [cytosol] | several | - | - | -
Deoxyguanosine kinase | ATP + Deoxyguanosine → ADP + DGMP + H+ | cytosol | 2.7.1.113, 2.7.1.145, 2.7.1.74 | - | -
Gnnuc | Guanosine + H2O → Guanine + D-Ribose | cytosol | 3.2.2.8 | - | -
Nucleoside diphosphate kinase  ATPIDP | ATP + IDP → ADP + ITP | cytosol | 2.7.4.6 | WP_011343163.1 | -

Subsystem: Purine metabolism